Organism: Bifidobacterium leontopitheci. Proteins placed by automatic annotation (unreviewed entries).

Sub-pathway: L-homoserine from L-aspartate
Step 1 of 3: aspartate kinase (EC 2.7.2.4). Genes: F7D09_1566 (A0A6I1GE88), F7D09_1567 (A0A6I1GE93)
  L-aspartate + ATP = 4-phospho-L-aspartate + ADP [RHEA:23776]
Step 3 of 3: homoserine dehydrogenase (EC 1.1.1.3). Genes: F7D09_0440 (A0A6I1GHF0)
  L-homoserine + NAD(+) = L-aspartate 4-semialdehyde + NADH + H(+) [RHEA:15757]
  L-homoserine + NADP(+) = L-aspartate 4-semialdehyde + NADPH + H(+) [RHEA:15761]

Sub-pathway: L-methionine from L-homocysteine (MetE route)
Step 1 of 1: 5-methyltetrahydropteroyltriglutamate--homocysteine S-methyltransferase (EC 2.1.1.14). Genes: metE (F7D09_0754, A0A6I1GR81)
  5-methyltetrahydropteroyltri-L-glutamate + L-homocysteine = tetrahydropteroyltri-L-glutamate + L-methionine [RHEA:21196]

Sub-pathway: O-acetyl-L-homoserine from L-homoserine
Step 1 of 1: homoserine O-acetyltransferase (EC 2.3.1.31). Genes: metAA (F7D09_0403, A0A6I1GP19)
  L-homoserine + acetyl-CoA = O-acetyl-L-homoserine + CoA [RHEA:13701]

Pathway: L-methionine biosynthesis via de novo pathway (amino-acid biosynthesis) in Bifidobacterium leontopitheci.
